Organism: Candidatus Vecturithrix granuli. Proteins placed by automatic annotation (unreviewed entries).

Sub-pathway: CoA from (R)-pantothenate
Step 1 of 5: pantothenate kinase (EC 2.7.1.33). Genes: coaX (U27_05782, A0A081C2K2)
  (R)-pantothenate + ATP = (R)-4'-phosphopantothenate + ADP + H(+) [RHEA:16373]
Step 4 of 5: pantetheine-phosphate adenylyltransferase (EC 2.7.7.3). Genes: coaD (U27_00598, A0A081C7Z5)
  (R)-4'-phosphopantetheine + ATP + H(+) = 3'-dephospho-CoA + diphosphate [RHEA:19801]
Step 5 of 5: dephospho-CoA kinase (EC 2.7.1.24). Genes: coaE (U27_01108, A0A081C9F4)
  3'-dephospho-CoA + ATP = ADP + CoA + H(+) [RHEA:18245]

Pathway: coenzyme A biosynthesis (cofactor biosynthesis) in Candidatus Vecturithrix granuli.
